Organism: Pelolinea submarina. Proteins placed by automatic annotation (unreviewed entries).

Sub-pathway: sn-glycerol 3-phosphate from glycerol
Step 1 of 1: glycerol kinase (EC 2.7.1.30). Genes: glpK (DFR64_2900, A0A347ZWS2)
  glycerol + ATP = sn-glycerol 3-phosphate + ADP + H(+) [RHEA:21644]

Pathway: glycerol degradation via glycerol kinase pathway (polyol metabolism) in Pelolinea submarina.
